MapMan bin: Cytoskeleton organisation > microtubular network > microtubule Tubulin heterodimer formation > Augmin gamma-Tubulin Ring Complex recruiting complex > component AUG2
Species: Oryza sativa Japonica Group
Database: MapMan bin assignment (MapMan store resource 541)
Identifier: 20.1.2.2.2
Parent bin: Cytoskeleton organisation > microtubular network > microtubule Tubulin heterodimer formation > Augmin gamma-Tubulin Ring Complex recruiting complex

Genes assigned to this bin (1):
- LOC4344920 (AUGMIN subunit 2)
